A KEGG organism pathway
Organism: Stenotrophomonas lactitubi (Prokaryotes > Bacteria > other Gammaproteobacteria > Stenotrophomonas)
The steps and any description are KEGG's general ones. This genome's genes are matched to them by orthology.
Only part of this genome's gene assignments is listed here.

## Reaction sequence 1
(1) D-Glucose 1-phosphate => dTDP-glucose. dTTP + D-Glucose 1-phosphate <=> Diphosphate + dTDP-glucose (R02328, EC 2.7.7.24). Catalysed by glucose-1-phosphate thymidylyltransferase: rfbA (AB9L18_17635).
(2) dTDP-glucose => dTDP-4-oxo-6-deoxy-D-glucose. dTDP-glucose <=> dTDP-4-oxo-6-deoxy-D-glucose + H2O (R06513, EC 4.2.1.46). Catalysed by dTDP-glucose 4,6-dehydratase: rfbB (AB9L18_17640).
(3) dTDP-4-oxo-6-deoxy-D-glucose <=> dTDP-4-dehydro-beta-L-rhamnose (R06514, EC 5.1.3.13). Catalysed by dTDP-4-dehydrorhamnose 3,5-epimerase: rfbC (AB9L18_17630).
(4) dTDP-4-dehydro-beta-L-rhamnose => dTDP-L-rhamnose. dTDP-L-rhamnose + NADP+ <=> dTDP-4-dehydro-beta-L-rhamnose + NADPH + H+ (R02777, EC 1.1.1.133). Catalysed by dTDP-4-dehydrorhamnose reductase: rfbD (AB9L18_17625).

## Reaction sequence 2 (genes listed for only part of it)
(1) D-Ribulose 5-phosphate <=> D-Arabinose 5-phosphate. Reaction R01530.
(2) D-Arabinose 5-phosphate => 3-Deoxy-D-manno-octulosonate 8-phosphate. 3-Deoxy-D-manno-octulosonate 8-phosphate + Orthophosphate <=> Phosphoenolpyruvate + D-Arabinose 5-phosphate + H2O (R03254, EC 2.5.1.55). Catalysed by 2-dehydro-3-deoxyphosphooctonate aldolase (KDO 8-P synthase): kdsA (AB9L18_12940).
(3) 3-Deoxy-D-manno-octulosonate 8-phosphate => 3-Deoxy-D-manno-octulosonate. Reaction R03350.
(4) 3-Deoxy-D-manno-octulosonate => CMP-3-deoxy-D-manno-octulosonate. CTP + 3-Deoxy-D-manno-octulosonate <=> Diphosphate + CMP-3-deoxy-D-manno-octulosonate (R03351, EC 2.7.7.38). Catalysed by 3-deoxy-manno-octulosonate cytidylyltransferase (CMP-KDO synthetase): kdsB (AB9L18_13205).

## Further reactions
GDP-mannose => GDP-4-dehydro-6-deoxy-D-mannose. GDP-mannose <=> GDP-4-dehydro-6-deoxy-D-mannose + H2O (R00888, EC 4.2.1.47). Catalysed by GDPmannose 4,6-dehydratase: gmd (AB9L18_17690).
D-Glucose 1-phosphate <=> UDP-glucose. UTP + D-Glucose 1-phosphate <=> Diphosphate + UDP-glucose (R00289, EC 2.7.7.9). Catalysed by UTP--glucose-1-phosphate uridylyltransferase: galU (AB9L18_11940).
N-Acetyl-alpha-D-glucosamine 1-phosphate => UDP-N-acetyl-alpha-D-glucosamine. UTP + N-Acetyl-alpha-D-glucosamine 1-phosphate <=> Diphosphate + UDP-N-acetyl-alpha-D-glucosamine (R00416, EC 2.7.7.23). Catalysed by bifunctional UDP-N-acetylglucosamine pyrophosphorylase / glucosamine-1-phosphate N-acetyltransferase: glmU (AB9L18_02735).

Name of this pathway: O-Antigen nucleotide sugar biosynthesis - Stenotrophomonas lactitubi
KEGG pathway slab00541
Class: Metabolism > Glycan biosynthesis and metabolism

## Modules complete in this genome
CMP-KDO biosynthesis, ribulose-5P => CMP-KDO (M00063)
dTDP-L-Rha biosynthesis, Glc-1P => dTDP-L-Rha (M00793)
GDP-6-deoxy-Tal biosynthesis, GDP-Man => GDP-6-deoxy-Tal (M01019)
